# Coenzyme metabolism > FMN/FAD biosynthesis > FMN hydrolase

Organism: Petunia axillaris
Source: MapMan bin assignment (PLAZA 5.0)

Genes assigned to this bin (1):
- Peaxi162Scf00156g00413

Identifier: 7.10.10
Parent bin: Coenzyme metabolism > FMN/FAD biosynthesis
